# Cysteine and methionine metabolism - Rhinolophus ferrumequinum (greater horseshoe bat)
KEGG pathway rfq00270
Organism: Rhinolophus ferrumequinum (greater horseshoe bat) (Eukaryotes > Animals > Mammals > Chiroptera)
Genes are placed on KEGG's reference pathway by orthology. The organism may not use every step.
Class: Metabolism > Amino acid metabolism

[Methionine salvage pathway (module M00034, complete in this genome)]
1. L-Methionine => S-Adenosyl-L-methionine. Orthophosphate + Diphosphate + S-Adenosyl-L-methionine <=> ATP + L-Methionine + H2O (R00177, EC 2.5.1.6). Catalysed by S-adenosylmethionine synthetase: MAT2B (117016711), MAT2A (117033036), MAT1A (117036225).
2. S-Adenosyl-L-methionine => S-Adenosylmethioninamine. S-Adenosyl-L-methionine + H+ <=> S-Adenosylmethioninamine + CO2 (R00178, EC 4.1.1.50). Catalysed by S-adenosylmethionine decarboxylase: AMD1 (117015473).
3. S-Adenosylmethioninamine => 5'-Methylthioadenosine. S-Adenosylmethioninamine + Putrescine <=> 5'-Methylthioadenosine + Spermidine (R01920, EC 2.5.1.16). Catalysed by spermidine synthase: SRM (117027579).
4. 5'-Methylthioadenosine => 5-Methylthio-D-ribose. Reaction R01401. No gene is listed for this step.
5. 5-Methylthio-D-ribose => S-Methyl-5-thio-D-ribose 1-phosphate. Reaction R04143. No gene is listed for this step.
* Alternative to steps 4-5: 5'-Methylthioadenosine => S-Methyl-5-thio-D-ribose 1-phosphate. 5'-Methylthioadenosine + Orthophosphate <=> Adenine + S-Methyl-5-thio-D-ribose 1-phosphate (R01402, EC 2.4.2.28). Catalysed by 5'-methylthioadenosine phosphorylase: MTAP (117031620); purine-nucleoside/S-methyl-5'-thioadenosine phosphorylase / adenosine deaminase: LACC1 (117021543).
6. S-Methyl-5-thio-D-ribose 1-phosphate <=> S-Methyl-5-thio-D-ribulose 1-phosphate (R04420, EC 5.3.1.23). Catalysed by methylthioribose-1-phosphate isomerase: MRI1 (117037698).
7. S-Methyl-5-thio-D-ribulose 1-phosphate => 2,3-Diketo-5-methylthiopentyl-1-phosphate. S-Methyl-5-thio-D-ribulose 1-phosphate <=> 2,3-Diketo-5-methylthiopentyl-1-phosphate + H2O (R07392, EC 4.2.1.109). Catalysed by methylthioribulose-1-phosphate dehydratase: APIP (117031287).
8. 2,3-Diketo-5-methylthiopentyl-1-phosphate => 2-Hydroxy-3-keto-5-methylthiopentenyl-1-phosphate. Reaction R07393. No gene is listed for this step.
9. 2-Hydroxy-3-keto-5-methylthiopentenyl-1-phosphate => 1,2-Dihydroxy-5-(methylthio)pent-1-en-3-one. Reaction R07394. No gene is listed for this step.
* Alternative to steps 8-9: 2,3-Diketo-5-methylthiopentyl-1-phosphate => 1,2-Dihydroxy-5-(methylthio)pent-1-en-3-one. 2,3-Diketo-5-methylthiopentyl-1-phosphate + H2O <=> 1,2-Dihydroxy-5-(methylthio)pent-1-en-3-one + Orthophosphate (R07395, EC 3.1.3.77). Catalysed by enolase-phosphatase E1: ENOPH1 (117022635).
10. 1,2-Dihydroxy-5-(methylthio)pent-1-en-3-one => 4-Methylthio-2-oxobutanoic acid. 1,2-Dihydroxy-5-(methylthio)pent-1-en-3-one + Oxygen <=> 4-Methylthio-2-oxobutanoic acid + Formate (R07364, EC 1.13.11.54). Catalysed by 1,2-dihydroxy-3-keto-5-methylthiopentene dioxygenase: ADI1 (117032744).
11. 4-Methylthio-2-oxobutanoic acid => L-Methionine. 4-Methylthio-2-oxobutanoic acid + L-Glutamate <=> L-Methionine + 2-Oxoglutarate (R07396, EC 2.6.1.5). Catalysed by tyrosine aminotransferase: TAT (117035251).

[Methionine degradation (module M00035, complete in this genome)]
1. L-Methionine => S-Adenosyl-L-methionine. Reaction R00177 (MAT2B, MAT2A, MAT1A), as in step 1 of module M00034.
2. S-Adenosyl-L-methionine => S-Adenosyl-L-homocysteine. S-Adenosyl-L-methionine + DNA cytosine <=> S-Adenosyl-L-homocysteine + 5-Methylcytosine in DNA (R04858, EC 2.1.1.37). Catalysed by DNA (cytosine-5)-methyltransferase 1: DNMT1 (117037997); DNA (cytosine-5)-methyltransferase 3: DNMT3A (117033250).
3. S-Adenosyl-L-homocysteine => L-Homocysteine. S-Adenosyl-L-homocysteine + H2O <=> Adenosine + L-Homocysteine (R00192, EC 3.13.2.1). Catalysed by adenosylhomocysteinase: AHCYL1 (117014447), AHCY (117016193), AHCYL2 (117018046).
4. L-Serine + L-Homocysteine => L-Cystathionine. L-Serine + L-Homocysteine <=> L-Cystathionine + H2O (R01290, EC 4.2.1.22). Catalysed by cystathionine beta-synthase: CBS (117035995).

[Further reactions]
* L-Cystathionine => L-Homocysteine. L-Cystathionine + H2O <=> L-Homocysteine + Ammonia + Pyruvate (R01286, EC 4.4.1.13). Catalysed by kynurenine---oxoglutarate transaminase / cysteine-S-conjugate beta-lyase / glutamine---phenylpyruvate transaminase: KYAT3 (117027260), KYAT1 (117031905).
* L-Homocysteine => L-Methionine. 5-Methyltetrahydrofolate + L-Homocysteine <=> Tetrahydrofolate + L-Methionine (R00946, EC 2.1.1.13). Catalysed by 5-methyltetrahydrofolate--homocysteine methyltransferase: MTR (117018577).
* L-Cystathionine <=> L-Cysteine. L-Cystathionine + H2O <=> L-Cysteine + Ammonia + 2-Oxobutanoate (R01001, EC 4.4.1.1). Catalysed by cystathionine gamma-lyase: 117016100, CTH (117027487).
* 4-Methylthio-2-oxobutanoic acid => L-Methionine. L-Methionine + H2O + Oxygen <=> 4-Methylthio-2-oxobutanoic acid + Ammonia + Hydrogen peroxide (R00648, EC 1.4.3.2). Catalysed by L-amino-acid oxidase: IL4I1 (117034479).
* S-Adenosyl-L-methionine => S-Adenosyl-L-homocysteine. S-Adenosyl-L-methionine + Glycine <=> S-Adenosyl-L-homocysteine + Sarcosine (R00367, EC 2.1.1.20). Catalysed by glycine N-methyltransferase: GNMT (117020130).
* S-Adenosylmethioninamine => 5'-Methylthioadenosine. S-Adenosylmethioninamine + Spermidine <=> 5'-Methylthioadenosine + Spermine (R02869, EC 2.5.1.22). Catalysed by spermine synthase: 117023620, SMS (117030210).
* 1,2-Dihydroxy-5-(methylthio)pent-1-en-3-one => 3-(Methylthio)propanoate. 1,2-Dihydroxy-5-(methylthio)pent-1-en-3-one + Oxygen <=> 3-(Methylthio)propanoate + Formate + CO (R07363, EC 1.13.11.53). Catalysed by 1,2-dihydroxy-3-keto-5-methylthiopentene dioxygenase: ADI1.
* L-Homocysteine => L-Methionine. Betaine + L-Homocysteine <=> N,N-Dimethylglycine + L-Methionine (R02821, EC 2.1.1.5). Catalysed by betaine-homocysteine S-methyltransferase: BHMT (117025006).
* L-Homocysteine => L-Methionine. S-Methyl-L-methionine + L-Homocysteine <=> 2 L-Methionine (R11063, EC 2.1.1.10). Catalysed by homocysteine S-methyltransferase: BHMT2 (117024942).
* 2-Oxobutanoate <=> (S)-2-Aminobutanoate. (S)-2-Aminobutanoate + 2-Oxoglutarate <=> 2-Oxobutanoate + L-Glutamate (R10991, EC 2.6.1.42). Catalysed by branched-chain amino acid aminotransferase: BCAT1 (117028777), BCAT2 (117034892).
* (S)-2-Aminobutanoate => gamma-L-Glutamyl-L-2-aminobutyrate. ATP + L-Glutamate + (S)-2-Aminobutanoate <=> ADP + Orthophosphate + gamma-L-Glutamyl-L-2-aminobutyrate (R10993, EC 6.3.2.2). Catalysed by glutamate---cysteine ligase catalytic subunit: GCLC (117017146); glutamate---cysteine ligase regulatory subunit: GCLM (117027330).
* gamma-L-Glutamyl-L-2-aminobutyrate => Ophthalmate. ATP + gamma-L-Glutamyl-L-2-aminobutyrate + Glycine <=> ADP + Orthophosphate + Ophthalmate (R10994, EC 6.3.2.3). Catalysed by glutathione synthase: GSS (117015744).
* 2-Oxobutanoate <=> (S)-2-Aminobutanoate. L-Alanine + 2-Oxobutanoate <=> Pyruvate + (S)-2-Aminobutanoate (R10992, EC 2.6.1.44). Catalysed by alanine-glyoxylate transaminase / (R)-3-amino-2-methylpropionate-pyruvate transaminase: AGXT2 (117025204).
* L-Cysteine <=> Pyruvate. L-Cysteine + H2O <=> Hydrogen sulfide + Pyruvate + Ammonia (R00782, EC 4.4.1.1, 4.4.1.13). Catalysed by kynurenine---oxoglutarate transaminase / cysteine-S-conjugate beta-lyase / glutamine---phenylpyruvate transaminase: KYAT3, KYAT1; cystathionine gamma-lyase: 117016100, CTH.
* L-Cysteine => 3-Sulfino-L-alanine. L-Cysteine + Oxygen <=> 3-Sulfino-L-alanine (R00893, EC 1.13.11.20). Catalysed by cysteine dioxygenase: 117022872, CDO1 (117024932).
* 3-Sulfino-L-alanine => 3-Sulfinylpyruvate. 3-Sulfino-L-alanine + 2-Oxoglutarate <=> 3-Sulfinylpyruvate + L-Glutamate (R02619, EC 2.6.1.1). Catalysed by aspartate aminotransferase, cytoplasmic: GOT1 (117036320); aspartate aminotransferase, mitochondrial: GOT2 (117035028).
* L-Cysteine <=> Mercaptopyruvate. L-Cysteine + 2-Oxoglutarate <=> Mercaptopyruvate + L-Glutamate (R00895, EC 2.6.1.3). Catalysed by cysteine transaminase: CISD1 (117036425).
* Mercaptopyruvate => 3-Mercaptolactate. 3-Mercaptolactate + NAD+ <=> Mercaptopyruvate + NADH + H+ (R03104, EC 1.1.1.27). Catalysed by L-lactate dehydrogenase: 117012103, 117020741, 117025198, LDHB (117029227), 117029673, 117030307, 117030373, 117033104, 117034307, 117034517, 117038106.
* Mercaptopyruvate => Pyruvate. Mercaptopyruvate + Thioredoxin <=> Hydrogen sulfide + Pyruvate + Thioredoxin disulfide (R03105, EC 2.8.1.2). Catalysed by thiosulfate/3-mercaptopyruvate sulfurtransferase: MPST (117028987), TST (117028988).
* L-Cysteine <=> Mercaptopyruvate. L-Cysteine + 2-Oxoglutarate <=> Mercaptopyruvate + Glutamate (R00896, EC 2.6.1.1). Catalysed by aspartate aminotransferase, cytoplasmic: GOT1; aspartate aminotransferase, mitochondrial: GOT2.
* L-Cysteate <=> 3-Sulfopyruvate. L-Cysteate + 2-Oxoglutarate <=> 3-Sulfopyruvate + L-Glutamate (R02433, EC 2.6.1.1). Catalysed by aspartate aminotransferase, cytoplasmic: GOT1; aspartate aminotransferase, mitochondrial: GOT2.
* L-Cystine => Thiocysteine. L-Cystine + H2O <=> Pyruvate + Ammonia + Thiocysteine (R02408, EC 4.4.1.1, 4.4.1.13). Catalysed by kynurenine---oxoglutarate transaminase / cysteine-S-conjugate beta-lyase / glutamine---phenylpyruvate transaminase: KYAT3, KYAT1; cystathionine gamma-lyase: 117016100, CTH.
* L-Serine => Dehydroalanine. L-Serine <=> Dehydroalanine + H2O (R00590, EC 4.3.1.17). Catalysed by L-serine/L-threonine ammonia-lyase: SDSL (117017209), SDS (117017389).
* O-Phospho-L-serine <=> 3-Phosphonooxypyruvate. O-Phospho-L-serine + 2-Oxoglutarate <=> 3-Phosphonooxypyruvate + L-Glutamate (R04173, EC 2.6.1.52). Catalysed by phosphoserine aminotransferase: PSAT1 (117032077), 117038286.
* 3-Phosphonooxypyruvate <=> 3-Phospho-D-glycerate. 3-Phospho-D-glycerate + NAD+ <=> 3-Phosphonooxypyruvate + NADH + H+ (R01513, EC 1.1.1.95). Catalysed by D-3-phosphoglycerate dehydrogenase / 2-oxoglutarate reductase: PHGDH (117015278), 117017512.
* (2R)-3-Sulfolactate <=> 3-Sulfopyruvate. (2R)-3-Sulfolactate + NAD+ <=> 3-Sulfopyruvate + NADH + H+ (R07136, EC 1.1.1.37). Catalysed by malate dehydrogenase: MDH1 (117032940); malate dehydrogenase: 117021232, MDH2 (117024791).

[Modules complete in this genome]
* Methionine degradation (M00035)
* Methionine salvage pathway (M00034)
* Cysteine biosynthesis, homocysteine + serine => cysteine (M00338)
